One subsystem of AGORA2 Lachnospiraceae nov ERR2230083, a genome-scale metabolic model of Lachnospiraceae nov ERR2230083, version 2.01: 3 reactions and 3 genes.
Reactions are grouped by the subsystem they have in other AGORA2 strains.

1. Acetoacetyl Coenzyme A:Acetate Coa-Transferase, EC 6.2.1.16
   Acetoacetate + ATP + Coenzyme A -> Acetoacetyl-CoA + AMP + Diphosphate  (cytoplasm)
   Genes: unknown gene and ERR2230083.contigs.RAST.CDS.3374

2. 2-Oxobutanoate formate lyase, EC 2.3.1.54
   2-Oxobutanoate + Coenzyme A -> Formate + Propanoyl-CoA  (cytoplasm)
   Genes: ERR2230083.contigs.RAST.CDS.1401

3. Propionate kinase, EC 2.7.2.1
   ADP + Propanoyl phosphate <-> ATP + Propionate  (cytoplasm)
   Genes: ERR2230083.contigs.RAST.CDS.2137

Subsystem: Propanoate metabolism